Heme synthesis in Yersinia pseudotuberculosis IP 31758
Subsystem of AGORA2 Yersinia pseudotuberculosis IP 31758, a genome-scale metabolic model of Yersinia pseudotuberculosis IP 31758, version 2.01. It holds 9 reactions and 10 genes.

- Fe2+ + Protoporphyrin → 2 proton + Protoheme in the cytosol. Ferrochelatase, Cytosol, encoded by YPSIP31758_RS16615.
- Farnesyl diphosphate + Water + Protoheme → Heme O + Diphosphate in the cytosol. Heme O synthase (EC 2.5.1.-), encoded by YPSIP31758_RS16860.
- L-Glutamate 1-semialdehyde ⇌ 5-Amino-4-oxopentanoate in the cytosol. glutamate-1-semialdehyde aminotransferase (EC 5.4.3.8), encoded by YPSIP31758_RS17985.
- 2 5-Amino-4-oxopentanoate → 2 Water + proton + Porphobilinogen in the cytosol. Porphobilinogen Synthase (EC 4.2.1.24), encoded by YPSIP31758_RS02735 or hemB [WP_002211541.1].
- Water + 4 Porphobilinogen → Hydroxymethylbilane + 4 Ammonium in the cytosol. Hydroxymethylbilane Synthase (EC 2.5.1.61, 4.3.1.8), encoded by YPSIP31758_RS02350.
- Hydroxymethylbilane → Water + Uroporphyrinogen III in the cytosol. Uroporphyrinogen-Iii Synthase (EC 4.2.1.75), encoded by YPSIP31758_RS02345 or hemD [WP_002211464.1].
- 4 proton + Uroporphyrinogen III → 4 Carbon dioxide + Coproporphyrinogen III in the cytosol. Uroporphyrinogen Decarboxylase (Uroporphyrinogen Iii) (EC 4.1.1.37), encoded by YPSIP31758_RS20620.
- Coproporphyrinogen III + 2 proton + O2 → 2 Carbon dioxide + 2 Water + Protoporphyrinogen IX in the cytosol. Coproporphyrinogen Oxidase (O2 Required) (EC 1.3.3.3), encoded by YPSIP31758_RS07745.
- UroporphyrinogenI + 4 proton → 4 Carbon dioxide + Coproporphyrinogen I in the cytosol. uroporphyrinogen decarboxylase (uroporphyrinogen I) (EC 4.1.1.37), encoded by YPSIP31758_RS20620.

Genes: YPSIP31758_RS07745, YPSIP31758_RS16615, YPSIP31758_RS17985, YPSIP31758_RS16860, YPSIP31758_RS02350, YPSIP31758_RS02735, hemB, YPSIP31758_RS02345, hemD, YPSIP31758_RS20620